# C5-Branched dibasic acid metabolism - Streptomyces tuirus
KEGG pathway stui00660
Organism: Streptomyces tuirus (Prokaryotes > Bacteria > Actinomycetota > Streptomyces)
Derived from the reference map by orthology, which does not show that the pathway is active here.
Class: Metabolism > Carbohydrate metabolism

## Isoleucine biosynthesis, pyruvate => 2-oxobutanoate (module M00535, partly present)
1. Pyruvate => (R)-2-Methylmalate. Reaction R07399. No gene is listed for this step.
2. (R)-2-Methylmalate <=> 2-Methylmaleate. (R)-2-Methylmalate <=> 2-Methylmaleate + H2O (R03896, EC 4.2.1.35). Catalysed by 3-isopropylmalate/(R)-2-methylmalate dehydratase large subunit: leuC (GCM10017668_50620); 3-isopropylmalate/(R)-2-methylmalate dehydratase small subunit: leuD (GCM10017668_50630).
3. 2-Methylmaleate <=> D-erythro-3-Methylmalate. 2-Methylmaleate + H2O <=> D-erythro-3-Methylmalate (R03898, EC 4.2.1.35). Catalysed by 3-isopropylmalate/(R)-2-methylmalate dehydratase large subunit: leuC; 3-isopropylmalate/(R)-2-methylmalate dehydratase small subunit: leuD.
4. D-erythro-3-Methylmalate <=> 2-Oxobutanoate. 2-Oxobutanoate + CO2 + NADH + H+ <=> D-erythro-3-Methylmalate + NAD+ (R00994, EC 1.1.1.85). Catalysed by 3-isopropylmalate dehydrogenase: leuB (GCM10017668_50280).

## Further reactions
* Pyruvate => (S)-2-Acetolactate. (S)-2-Acetolactate + CO2 <=> 2 Pyruvate (R00226, EC 2.2.1.6). Catalysed by acetolactate synthase I/II/III large subunit: GCM10017668_24890, GCM10017668_50180; acetolactate synthase I/III small subunit: ilvH (GCM10017668_50190).
* Itaconate <=> Itaconyl-CoA. ATP + Itaconate + CoA <=> ADP + Orthophosphate + Itaconyl-CoA (R02404, EC 6.2.1.5). Catalysed by succinyl-CoA synthetase alpha subunit: GCM10017668_43610, GCM10017668_59370; succinyl-CoA synthetase beta subunit: sucC1 (GCM10017668_43600), sucC2 (GCM10017668_59360).
* Itaconyl-CoA <=> Itaconate. Succinyl-CoA + Itaconate <=> Succinate + Itaconyl-CoA (R02407, EC 2.8.3.-). Catalysed by itaconate CoA-transferase: GCM10017668_06020, GCM10017668_62570.
* (S)-2-Methylmalate <=> (3S)-Citramalyl-CoA. Succinyl-CoA + (S)-2-Methylmalate <=> Succinate + (3S)-Citramalyl-CoA (R03154, EC 2.8.3.22). Catalysed by itaconate CoA-transferase: GCM10017668_06020, GCM10017668_62570.
